EMBL GEMs Natronohydrobacter thiooxidans AH01: Sulfur metabolism
Organism: Natronohydrobacter thiooxidans AH01
4 reactions and 2 genes.
The model file names no subsystems; reactions are grouped by the subsystem or pathway that their identifiers have in BiGG, VMH, KEGG or MetaCyc, so a group may be only a fragment of its pathway.

- Adenosine 5'-phosphosulfate + Reduced thioredoxin -> AMP + 2 H+ + Sulfite + Oxidized thioredoxin in the cytosol. Adenosine 5'-phosphosulfate reductase; (EC 1.8.4.10), encoded by WP_071798727.1.
- 8 H+ + Sulfite + 3 Ferredoxin (reduced form 4:2) -> 3 H2O + Hydrogen sulfide + 3 Ferredoxin (oxidized form 4:2) in the cytosol. Sulfite reductase (ferredoxin dependent), no gene assigned.
- Reduced FMN + O2 + Taurine -> Aminoacetaldehyde + FMN + H+ + H2O + Sulfite in the cytosol. FMNH2 dependent monooxygenase, no gene assigned.
- Aminoacetaldehyde + H2O + NAD+ -> Glycine + 2 H+ + NADH in the cytosol. Aminoacetaldehyde oxidation, encoded by WP_071798182.1.